Tetrahydrofolate biosynthesis in Saccharopolyspora aridisoli

Class: Cofactor biosynthesis. Proteins placed by automatic annotation (unreviewed entries).

Sub-pathway: 2-amino-4-hydroxy-6-hydroxymethyl-7,8-dihydropteridine diphosphate from 7,8-dihydroneopterin triphosphate
Step 3 of 4: dihydroneopterin aldolase (EC 4.1.2.25). Genes: folB (E1161_22140, A0A4R4UQG2)
  7,8-dihydroneopterin = 6-hydroxymethyl-7,8-dihydropterin + glycolaldehyde [RHEA:10540]
Step 4 of 4: 2-amino-4-hydroxy-6-hydroxymethyldihydropteridine diphosphokinase (EC 2.7.6.3). Genes: folK (E1161_22135, A0A4R4UBV7)
  6-hydroxymethyl-7,8-dihydropterin + ATP = (7,8-dihydropterin-6-yl)methyl diphosphate + AMP + H(+) [RHEA:11412]

Sub-pathway: 7,8-dihydrofolate from 2-amino-4-hydroxy-6-hydroxymethyl-7,8-dihydropteridine diphosphate and 4-aminobenzoate
Step 1 of 2: dihydropteroate synthase (EC 2.5.1.15). Genes: folP (E1161_22145, A0A4R4UCR3), folP (E1161_04595, A0A4R4V010)
  (7,8-dihydropterin-6-yl)methyl diphosphate + 4-aminobenzoate = 7,8-dihydropteroate + diphosphate [RHEA:19949]

Not placed at a step:
Other members. Genes: folP (E1161_09370, A0A4R4UND3)
